Organism: Rhodamnia argentea. Proteins placed by automatic annotation (unreviewed entries).

Sub-pathway: trans-cinnamate from L-phenylalanine
Step 1 of 1: phenylalanine ammonia-lyase (EC 4.3.1.24); phenylalanine/tyrosine ammonia-lyase (EC 4.3.1.25). Genes: LOC115738205 (A0A8B8NXZ9), LOC115755319 (A0A8B8QW25), LOC115756321 (A0A8B8QXU5)
  L-phenylalanine = (E)-cinnamate + NH4(+) [RHEA:21384]

Pathway: trans-cinnamate biosynthesis (phenylpropanoid metabolism) in Rhodamnia argentea.
